FoF1-type ATP synthase in Candidatus Amoebophilus asiaticus 5a2

Genome GCF_000020565.1 (Bacteroidota); 8 of 12 orthologous groups present.

- AtpA, FoF1-type ATP synthase, alpha subunit (COG0056; EC 7.1.2.2): AASI_RS00320 (WP_012472289.1, 532 aa)
- AtpD, FoF1-type ATP synthase, beta subunit (COG0055; EC 7.1.2.2): AASI_RS04740 (WP_012473057.1, 502 aa)
- AtpG, FoF1-type ATP synthase, gamma subunit (COG0224; EC 7.1.2.2): AASI_RS00325 (WP_012472290.1, 290 aa)
- AtpH, FoF1-type ATP synthase, delta subunit (COG0712; EC 7.1.2.2): AASI_RS00315 (WP_012472288.1, 202 aa)
- AtpC, FoF1-type ATP synthase, epsilon subunit (COG0355; EC 7.1.2.2): AASI_RS05255 (WP_012473138.1, 82 aa)
- AtpB, FoF1-type ATP synthase, membrane subunit a (COG0356; EC 7.1.2.2): AASI_RS00300 (WP_012472285.1, 339 aa)
- AtpF, FoF1-type ATP synthase, membrane subunit b or b' (COG0711; EC 7.1.2.2): AASI_RS00310 (WP_012472287.1, 164 aa)
- AtpE, FoF1-type ATP synthase, membrane subunit c/Archaeal/vacuolar-type H+-ATPase, subunit K (COG0636; EC 7.1.2.2): AASI_RS00305 (WP_012472286.1, 81 aa)
Not found in this genome: AtpI (COG3312), AtpZ (COG5336), Atp1 (COG5756), AtpR (COG5757)
